Organism: Halomonas campaniensis. Proteins placed by automatic annotation (unreviewed entries).

Member: 6-carboxytetrahydropterin synthase (EC 4.1.2.50). Genes: JI62_15360 (A0A246RXV4), JI62_09970 (A0A246S0V2), BDK63_003383 (A0A7W5K5T2), BDK63_003594 (A0A7W5PCC8)
  7,8-dihydroneopterin 3'-triphosphate + H2O = 6-carboxy-5,6,7,8-tetrahydropterin + triphosphate + acetaldehyde + 2 H(+) [RHEA:27966]
Member: 7-cyano-7-deazaguanine synthase (EC 6.3.4.20). Genes: queC (JI62_09980, A0A246S0T6), queC (BDK63_003384, A0A7W5K5Y0)
  7-carboxy-7-carbaguanine + NH4(+) + 2 ATP = 7-cyano-7-carbaguanine + 2 AMP + 2 diphosphate + 2 H(+) [RHEA:27982]

Pathway: 7-cyano-7-deazaguanine biosynthesis (purine metabolism) in Halomonas campaniensis.
